Organism: Calamus simplicifolius
Source: MapMan bin assignment (PLAZA 5.0)

Photophosphorylation (237):
CALSI_Maker00041172, CALSI_Maker00008810, CALSI_Maker00049618, CALSI_Maker00044129, CALSI_Maker00015685, CALSI_Maker00045496, CALSI_Maker00003650, CALSI_Maker00007612, CALSI_Maker00042020, CALSI_Maker00015144, CALSI_Maker00028992, CALSI_Maker00041049, CALSI_Maker00003624, CALSI_Maker00031488, CALSI_Maker00019885, CALSI_Maker00008231, CALSI_Maker00045444, CALSI_Maker00041182, CALSI_Maker00037622, CALSI_Maker00022424, CALSI_Maker00001378, CALSI_Maker00024069, CALSI_Maker00040392, CALSI_Maker00034436, CALSI_Maker00014413,
CALSI_Maker00022637, CALSI_Maker00002393, CALSI_Maker00021951, CALSI_Maker00037401, CALSI_Maker00020305, CALSI_Maker00000874, CALSI_Maker00002844, CALSI_Maker00013407, CALSI_Maker00028943, CALSI_Maker00045327, CALSI_Maker00019699, CALSI_Maker00006249, CALSI_Maker00041988, CALSI_Maker00000707, CALSI_Maker00006726, CALSI_Maker00022788, CALSI_Maker00019707, CALSI_Maker00028756, CALSI_Maker00002385, CALSI_Maker00033700, CALSI_Maker00008431, CALSI_Maker00031791, CALSI_Maker00019213, CALSI_Maker00016004, CALSI_Maker00008592,
CALSI_Maker00005705, CALSI_Maker00015457, CALSI_Maker00033868, CALSI_Maker00010246, CALSI_Maker00001565, CALSI_Maker00010276, CALSI_Maker00018200, CALSI_Maker00035514, CALSI_Maker00001383, CALSI_Maker00035976, CALSI_Maker00040264, CALSI_Maker00000599, CALSI_Maker00027313, CALSI_Maker00027986, CALSI_Maker00023585, CALSI_Maker00005812, CALSI_Maker00035043, CALSI_Maker00030080, CALSI_Maker00015128, CALSI_Maker00011064, CALSI_Maker00005712, CALSI_Maker00051227, CALSI_Maker00037910, CALSI_Maker00021003, CALSI_Maker00039914,
CALSI_Maker00042089, CALSI_Maker00002162, CALSI_Maker00040771, CALSI_Maker00031241, CALSI_Maker00019806, CALSI_Maker00033805, CALSI_Maker00017026, CALSI_Maker00029835, CALSI_Maker00024942, CALSI_Maker00024548, CALSI_Maker00009762, CALSI_Maker00021720, CALSI_Maker00022955, CALSI_Maker00020680, CALSI_Maker00013079, CALSI_Maker00008773, CALSI_Maker00040570, CALSI_Maker00036942, CALSI_Maker00013544, CALSI_Maker00015453, CALSI_Maker00017764, CALSI_Maker00014885, CALSI_Maker00020591, CALSI_Maker00050555, CALSI_Maker00041805,
CALSI_Maker00018696, CALSI_Maker00017558, CALSI_Maker00006242, CALSI_Maker00039939, CALSI_Maker00017556, CALSI_Maker00044191, CALSI_Maker00006073, CALSI_Maker00005771, CALSI_Maker00045031, CALSI_Maker00011543, CALSI_Maker00009694, CALSI_Maker00005381, CALSI_Maker00038174, CALSI_Maker00010803, CALSI_Maker00040558, CALSI_Maker00035290, CALSI_Maker00013740, CALSI_Maker00016049, CALSI_Maker00037756, CALSI_Maker00001237, CALSI_Maker00025177, CALSI_Maker00001374, CALSI_Maker00040050, CALSI_Maker00038606, CALSI_Maker00033719,
CALSI_Maker00002857, CALSI_Maker00019241, CALSI_Maker00024172, CALSI_Maker00033376, CALSI_Maker00031045, CALSI_Maker00021865, CALSI_Maker00033180, CALSI_Maker00032051, CALSI_Maker00039591, CALSI_Maker00020610, CALSI_Maker00019791, CALSI_Maker00015168, CALSI_Maker00015009, CALSI_Maker00009118, CALSI_Maker00006832, CALSI_Maker00007752, CALSI_Maker00003337, CALSI_Maker00019839, CALSI_Maker00004802, CALSI_Maker00030827, CALSI_Maker00021156, CALSI_Maker00050215, CALSI_Maker00002699, CALSI_Maker00023243, CALSI_Maker00046471,
CALSI_Maker00012929, CALSI_Maker00037415, CALSI_Maker00019680, CALSI_Maker00034793, CALSI_Maker00038223, CALSI_Maker00027362, CALSI_Maker00007991, CALSI_Maker00026823, CALSI_Maker00038260, CALSI_Maker00035503, CALSI_Maker00019236, CALSI_Maker00010655, CALSI_Maker00031640, CALSI_Maker00012145, CALSI_Maker00045723, CALSI_Maker00005704, CALSI_Maker00033168, CALSI_Maker00045119, CALSI_Maker00014010, CALSI_Maker00037628, CALSI_Maker00009791, CALSI_Maker00036906, CALSI_Maker00020316, CALSI_Maker00021885, CALSI_Maker00031225,
CALSI_Maker00011521, CALSI_Maker00044686, CALSI_Maker00003628, CALSI_Maker00010211, CALSI_Maker00008856, CALSI_Maker00009583, CALSI_Maker00023204, CALSI_Maker00046264, CALSI_Maker00023618, CALSI_Maker00012687, CALSI_Maker00015076, CALSI_Maker00004047, CALSI_Maker00039083, CALSI_Maker00044902, CALSI_Maker00012269, CALSI_Maker00042689, CALSI_Maker00041194, CALSI_Maker00026819, CALSI_Maker00024993, CALSI_Maker00020016, CALSI_Maker00035664, CALSI_Maker00033150, CALSI_Maker00017968, CALSI_Maker00017219, CALSI_Maker00019834,
CALSI_Maker00039482, CALSI_Maker00049107, CALSI_Maker00037124, CALSI_Maker00042994, CALSI_Maker00017243, CALSI_Maker00017273, CALSI_Maker00008417, CALSI_Maker00038691, CALSI_Maker00034192, CALSI_Maker00041841, CALSI_Maker00043424, CALSI_Maker00017176, CALSI_Maker00011897, CALSI_Maker00014922, CALSI_Maker00016748, CALSI_Maker00030825, CALSI_Maker00034958, CALSI_Maker00033104, CALSI_Maker00023596, CALSI_Maker00011062, CALSI_Maker00038277, CALSI_Maker00020655, CALSI_Maker00026461, CALSI_Maker00022055, CALSI_Maker00006500,
CALSI_Maker00046537, CALSI_Maker00015856, CALSI_Maker00033629, CALSI_Maker00046825, CALSI_Maker00004385, CALSI_Maker00009786, CALSI_Maker00019769, CALSI_Maker00031120, CALSI_Maker00003619, CALSI_Maker00006117, CALSI_Maker00035724, CALSI_Maker00041195

Calvin cycle (46):
CALSI_Maker00034802, CALSI_Maker00018142, CALSI_Maker00006235, CALSI_Maker00024777, CALSI_Maker00012929, CALSI_Maker00014090, CALSI_Maker00037000, CALSI_Maker00034203, CALSI_Maker00033388, CALSI_Maker00026144, CALSI_Maker00000617, CALSI_Maker00009862, CALSI_Maker00040283, CALSI_Maker00018970, CALSI_Maker00046506, CALSI_Maker00040565, CALSI_Maker00038311, CALSI_Maker00031415, CALSI_Maker00010180, CALSI_Maker00023193, CALSI_Maker00045865, CALSI_Maker00034793, CALSI_Maker00023747, CALSI_Maker00047200, CALSI_Maker00019428,
CALSI_Maker00003619, CALSI_Maker00035350, CALSI_Maker00042992, CALSI_Maker00020357, CALSI_Maker00049625, CALSI_Maker00037209, CALSI_Maker00006239, CALSI_Maker00033376, CALSI_Maker00037604, CALSI_Maker00010387, CALSI_Maker00038649, CALSI_Maker00023572, CALSI_Maker00045160, CALSI_Maker00017638, CALSI_Maker00028285, CALSI_Maker00050573, CALSI_Maker00006248, CALSI_Maker00014152, CALSI_Maker00039038, CALSI_Maker00001164, CALSI_Maker00030108

Photorespiration (33):
CALSI_Maker00003803 CALSI_Maker00003621 CALSI_Maker00028697 CALSI_Maker00040646 CALSI_Maker00043902 CALSI_Maker00037137 CALSI_Maker00043265 CALSI_Maker00049931 CALSI_Maker00038201 CALSI_Maker00045579 CALSI_Maker00009148 CALSI_Maker00032310 CALSI_Maker00001776 CALSI_Maker00050582 CALSI_Maker00043327 CALSI_Maker00026889 CALSI_Maker00011110 CALSI_Maker00015077 CALSI_Maker00044492 CALSI_Maker00023638 CALSI_Maker00047040 CALSI_Maker00026419 CALSI_Maker00038138 CALSI_Maker00008278 CALSI_Maker00022391
CALSI_Maker00043331 CALSI_Maker00028875 CALSI_Maker00049205 CALSI_Maker00011196 CALSI_Maker00046456 CALSI_Maker00031987 CALSI_Maker00009435 CALSI_Maker00044741

CAM/C4 (9):
CALSI_Maker00011300, CALSI_Maker00017177, CALSI_Maker00026855, CALSI_Maker00026989, CALSI_Maker00027705, CALSI_Maker00027723, CALSI_Maker00037037, CALSI_Maker00041032, CALSI_Maker00046465

Carbon dioxide-bicarbonate interconversion (25):
CALSI_Maker00047147, CALSI_Maker00012311, CALSI_Maker00039836, CALSI_Maker00010561, CALSI_Maker00012884, CALSI_Maker00012791, CALSI_Maker00008148, CALSI_Maker00006684, CALSI_Maker00000261, CALSI_Maker00012317, CALSI_Maker00045673, CALSI_Maker00045340, CALSI_Maker00015356, CALSI_Maker00045358, CALSI_Maker00027592, CALSI_Maker00029730, CALSI_Maker00004706, CALSI_Maker00012313, CALSI_Maker00008575, CALSI_Maker00009792, CALSI_Maker00021008, CALSI_Maker00000262, CALSI_Maker00020997, CALSI_Maker00043988, CALSI_Maker00040482

MapMan bin: Photosynthesis
Identifier: 1
Child terms with annotated genes: Photosynthesis > photophosphorylation (237); Photosynthesis > calvin cycle (46); Photosynthesis > photorespiration (33); Photosynthesis > CAM/C4 photosynthesis (9); Photosynthesis > carbon dioxide-bicarbonate interconversion (25)
